EMBL GEMs Bibersteinia trehalosi USDA ARS USMARC 192: genome-scale metabolic model of Bibersteinia trehalosi USDA ARS USMARC 192
Built automatically with CarveMe from the RefSeq genome (Machado et al. 2018, PMID 30192979).

The model has 1571 reactions, 1115 metabolites and 699 genes. Metabolites by compartment: cytosol 730, periplasm 221, extracellular space 164.
The model file names no subsystems; reactions are grouped by the subsystem or pathway that their identifiers have in BiGG, VMH, KEGG or MetaCyc, so a group may be only a fragment of its pathway.

Subsystems (reactions, genes):
- Exchange and demand reactions: 168, 0
- Glycerophospholipid metabolism: 142, 19
- Cofactor and Prosthetic Group Biosynthesis: 131, 111
- Cell Envelope Biosynthesis: 120, 44
- Transport, Inner Membrane: 118, 72
- Nucleotide Salvage Pathway: 115, 44
- Alternate Carbon Metabolism: 77, 49
- Transport, Outer Membrane Porin: 69, 3
- Membrane Lipid Metabolism: 55, 22
- Transport: 54, 69
- Lipopolysaccharide Biosynthesis / Recycling: 49, 32
- Transport, extracellular: 46, 34
- Murein Recycling: 29, 26
- Inorganic Ion Transport and Metabolism: 28, 23
- Purine and Pyrimidine Biosynthesis: 25, 19
- Oxidative Phosphorylation: 24, 25
- Transport, Outer Membrane: 20, 3
- Methionine Metabolism: 19, 14
- Glycolysis / Gluconeogenesis: 19, 26
- Tyrosine, Tryptophan, and Phenylalanine Metabolism: 19, 20
- Reactions with no subsystem: 17, 9
- Arginine and proline metabolism: 16, 17
- Valine, leucine, and isoleucine metabolism: 15, 11
- Threonine and Lysine Metabolism: 13, 14
- Citric Acid Cycle: 12, 17
- Cysteine Metabolism: 12, 16
- Pentose phosphate pathway: 12, 9
- Murein Biosynthesis: 11, 7
- Alanine and Aspartate Metabolism: 10, 11
- Histidine metabolism: 10, 9
- Glycine and Serine Metabolism: 9, 8
- 4 hydroxyphenylacetate catabolism: 7, 3
- Pyruvate metabolism: 7, 11
- Folate Metabolism: 7, 4
- Anaplerotic Reactions: 5, 6
- Aromatic Compound degradation: 4, 1
- Carbohydrates and related molecules: 4, 1
- Aromatic Compounds Degradation, B Ketoadipate pathway: 4, 2
- Glutamate metabolism: 4, 5
- Nitrogen metabolism: 4, 10
- NAD Metabolism: 4, 2
- Amino Acid Metabolism: 3, 4
- Fatty Acid Metabolism: 3, 0
- Methylglyoxal Metabolism: 3, 3
- Nucleotides: 2, 1
- Riboflavin metabolism: 2, 2
- Glyoxylate and dicarboxylate metabolism: 2, 1
- Amino acids and related molecules: 2, 2
- Biomass and maintenance functions: 2, 3
- Glycine, serine, alanine, and threonine metabolism: 2, 1
- Purine metabolism (De novo): 1, 2
- Redox Metabolism: 1, 1
- Phenylalanine, tyrosine and tryptophan biosynthesis: 1, 2
- ATP-driven transport: 1, 4
- ARG transport: 1, 1
- Vitamins and Cofactor Biosynthesis: 1, 1
- UTP/CTP de novo Synthesis: 1, 0
- Fatty acid activation: 1, 1
- Energy Metabolism: 1, 0
- Glycerolipid metabolism: 1, 0
- Glyoxylate Metabolism: 1, 1
- Calvin cycle/Pentose phosphate pathway: 1, 1
- Butanoate metabolism: 1, 2
- Central Metabolism: 1, 1
- TCA cycle: 1, 0
- Polyprenyl Metabolism: 1, 1
- Inositol phosphate metabolism: 1, 0
- Inositol Metabolism: 1, 1
- Tyrosine metabolism: 1, 1
- Folate biosynthesis: 1, 1
- Putative Transporters: 1, 1
- Nucleotides and nucleic acids: 1, 1
- Vitamin B6 metabolism: 1, 1
- Raffinose Metabolism: 1, 1
- Fructose and mannose metabolism: 1, 1
- PEP-dependent transporter: 1, 5
- Secondary transporters: 1, 0
- Oxidoreduction of electron transfer metabolites: 1, 0
- SUCC transport: 1, 1
- FUM transport: 1, 2
- Phosphate and sulfur: 1, 1
- Cofactor and Prosthetic Group Metabolism: 1, 3
- Nucleotide interconversion: 1, 0
- Thiamine metabolism: 1, 0
- Tryptophan metabolism: 1, 1
- Sulfur metabolism: 1, 0

Biomass reaction Biomass reaction: 0.000215957 10-Formyltetrahydrofolate + 0.497466 L-Alanine + 0.000215957 S-Adenosyl-L-methionine + 0.286451 L-Arginine + 0.233442 L-Asparagine + 0.233442 L-Aspartate + 52.4155 ATP + 0.00504062 Calcium + 0.00504062 Chloride + 0.000557809 Coenzyme A + 9.68419e-05 Co2+ + 0.129292 CTP + 0.000686609 Cu2+ + 0.0886878 L-Cysteine + 0.0253397 DATP + 0.0261638 DCTP + 0.0261638 DGTP + 0.0253397 DTTP + 0.000215957 Flavin adenine dinucleotide oxidized + 0.00650293 Fe2+ + 0.00756142 Fe3+ + 0.254849 L-Glutamine + 0.254849 L-Glutamate + 0.59329 Glycine + 0.208303 GTP + 47.0666 H2O + 0.0917461 L-Histidine + 0.281354 L-Isoleucine + 0.189029 Potassium + 0.436303 L-Leucine + 0.332324 L-Lysine + 0.148832 L-Methionine + 0.00840103 Magnesium + 0.000215957 5,10-Methylenetetrahydrofolate + 0.000669178 Mn2+ + 9.68419e-05 Menaquinol 8 + 0.00177318 Nicotinamide adenine dinucleotide + 0.000432883 Nicotinamide adenine dinucleotide phosphate + 0.179414 L-Phenylalanine + 0.214074 L-Proline + 0.000215957 Pyridoxal 5'-phosphate + 0.000215957 Riboflavin + 0.208977 L-Serine + 0.004201 Sulfate + 0.000215957 5,6,7,8-Tetrahydrofolate + 0.000215957 Thiamine diphosphate + 0.245675 L-Threonine + 0.0550478 L-Tryptophan + 0.133541 L-Tyrosine + 0.0968419 Undecaprenyl-diphospho-N-acetylmuramoyl-(N-acetylglucosamine)-L-ala-D-glu-meso-2,6-diaminopimeloyl-D-ala-D-ala + 0.139553 UTP + 0.409798 L-Valine + 0.000330231 Zinc => 52.2462 ADP + 52.2462 H+ + 52.242 Phosphate + 0.749462 Diphosphate